One subsystem of AGORA2 Enterococcus faecium ERR2221310, a genome-scale metabolic model of Enterococcus faecium ERR2221310, version 2.01: 8 reactions and 9 genes.

1. aspartate-semialdehyde dehydrogenase, EC 1.2.1.11
   L-Aspartate 4-semialdehyde + Nicotinamide adenine dinucleotide phosphate + hydrogenphosphate <-> 4-Phospho-L-aspartate + proton + Nicotinamide adenine dinucleotide phosphate - reduced  (cytosol)
   Genes: ERR2221310.contigs.RAST.CDS.237
   MetaNetX MNXR832

2. aspartate kinase, EC 2.7.2.4
   L-aspartate + ATP <-> 4-Phospho-L-aspartate + ADP  (cytosol)
   Genes: ERR2221310.contigs.RAST.CDS.236
   MetaNetX MNXR861

3. glycine cleavage complex, EC 2.1.2.10
   S-Aminomethyldihydrolipoylprotein + 5,6,7,8-Tetrahydrofolate -> Dihydrolipolprotein + 5,10-Methylenetetrahydrofolate + Ammonium  (cytosol)
   Genes: unknown gene and ERR2221310.contigs.RAST.CDS.1724
   MetaNetX MNXR82977

4. glycine-cleavage complex, EC 1.8.1.4
   Dihydrolipolprotein + Nicotinamide adenine dinucleotide -> proton + Lipoylprotein + Nicotinamide adenine dinucleotide - reduced  (cytosol)
   Genes: (unknown gene and ERR2221310.contigs.RAST.CDS.1724) or (unknown gene and ERR2221310.contigs.RAST.CDS.1724 and unknown gene)
   MetaNetX MNXR2572

5. Glycine Hydroxymethyltransferase, Reversible, EC 2.1.2.1
   L-serine + 5,6,7,8-Tetrahydrofolate <-> Glycine + Water + 5,10-Methylenetetrahydrofolate  (cytosol)
   Genes: ERR2221310.contigs.RAST.CDS.1780
   Rhea 15484; KEGG R00945; MetaNetX MNXR100142

6. glycine C-acetyltransferase, EC 2.3.1.29
   Acetyl-CoA + Glycine <-> L-2-amino-3-oxobutanoic acid + Coenzyme A  (cytosol)
   Genes: ERR2221310.contigs.RAST.CDS.785
   MetaNetX MNXR69171

7. 3-Phospho-D-glycerateNAD+ 2-oxidoreductase, EC 1.1.1.95
   3-Phospho-D-glycerate + Nicotinamide adenine dinucleotide <-> 3-phosphonatooxypyruvate(3-) + proton + Nicotinamide adenine dinucleotide - reduced  (cytosol)
   Genes: ERR2221310.contigs.RAST.CDS.2988 or ERR2221310.contigs.RAST.CDS.2343 or ERR2221310.contigs.RAST.CDS.1822
   MetaNetX MNXR4184

8. L-threonine dehydrogenase, EC 1.1.1.103
   Nicotinamide adenine dinucleotide + L-threonine -> L-2-amino-3-oxobutanoic acid + proton + Nicotinamide adenine dinucleotide - reduced  (cytosol)
   Genes: ERR2221310.contigs.RAST.CDS.784
   MetaNetX MNXR69968

Subsystem: Glycine, serine, alanine, and threonine metabolism